One subsystem of SRR22360832_bin.23 (ParkinsonLab/Chicken_microbiome), a genome-scale metabolic model of Candidatus Scatosoma pullistercoris: 25 reactions and 1 gene.

1. 2,5-dioxopentanoate:NADP+ 5-oxidoreductase, EC 1.2.1.3, 1.1.1.70
   H2O + NADP + 2,5-Dioxopentanoate ⇌ 2 H+ + 2-Oxoglutarate + NADPH  (cytosol)
   Genes: k141_92372_5643_4342

2. Acetaldehyde:NAD+ oxidoreductase, EC 1.2.1.3, 1.1.1.70
   H2O + NAD + Acetaldehyde → 2 H+ + Acetate + NADH  (cytosol)
   Genes: k141_92372_5643_4342

3. 3-aminopropanal:NAD+ oxidoreductase, EC 1.2.1.3, 1.1.1.70
   2 H+ + NADH + beta-Alanine ⇌ H2O + NAD + 3-Aminopropanal  (cytosol)
   Genes: k141_92372_5643_4342

4. D-Glyceraldehyde:NAD+ oxidoreductase, EC 1.2.1.3, 1.1.1.70
   H2O + NAD + D-Glyceraldehyde → 2 H+ + NADH + Glycerate  (cytosol)
   Genes: k141_92372_5643_4342

5. 4-Aminobutyraldehyde:NAD+ oxidoreductase, EC 1.2.1.3, 1.1.1.70
   H2O + NADP + 4-Aminobutanal → 2 H+ + NADPH + GABA  (cytosol)
   Genes: k141_92372_5643_4342

6. 4-aminobutanal:NAD+ 1-oxidoreductase, EC 1.2.1.3, 1.1.1.70
   H2O + NAD + 4-Aminobutanal → 2 H+ + NADH + GABA  (cytosol)
   Genes: k141_92372_5643_4342

7. Indole-3-acetaldehyde:NAD+ oxidoreductase, EC 1.2.1.3, 1.1.1.70
   H2O + NAD + Indoleacetaldehyde ⇌ 2 H+ + NADH + Indoleacetate  (cytosol)
   Genes: k141_92372_5643_4342

8. 2-Propyn-1-al:NAD+ oxidoreductase, EC 1.2.1.3, 1.1.1.70
   H2O + NAD + 2-Propyn-1-al ⇌ 2 H+ + NADH + Propynoate  (cytosol)
   Genes: k141_92372_5643_4342

9. D-Glucuronolactone:NAD+ oxidoreductase, EC 1.2.1.3, 1.1.1.70
   2 H2O + NAD + Glucurone → 3 H+ + NADH + D-Glucarate  (cytosol)
   Genes: k141_92372_5643_4342

10. 4-Trimethylammoniobutanal:NAD+ 1-oxidoreductase, EC 1.2.1.3, 1.1.1.70
   H2O + NAD + 4-Trimethylammoniobutanal ⇌ 2 H+ + NADH + gamma-butyrobetaine  (cytosol)
   Genes: k141_92372_5643_4342

11. 3,4-Dihydroxyphenylacetaldehyde:NAD+ oxidoreductase, EC 1.2.1.3, 1.1.1.70
   H2O + NAD + Protocatechuatealdehyde ⇌ 2 H+ + NADH + Homoprotocatechuate  (cytosol)
   Genes: k141_92372_5643_4342

12. (S)-Methylmalonate semialdehyde:NAD+ oxidoreductase, EC 1.2.1.3, 1.1.1.70
   H2O + NAD + 3-Oxo-2-methylpropanoate ⇌ 2 H+ + NADH + Methylmalonate  (cytosol)
   Genes: k141_92372_5643_4342

13. Imidazole acetaldehyde:NAD+ oxidoreductase, EC 1.2.1.3, 1.1.1.70
   H2O + NAD + Imidazole acetaldehyde ⇌ 2 H+ + NADH + 4-Imidazoleacetate  (cytosol)
   Genes: k141_92372_5643_4342

14. 3alpha,7alpha-Dihydroxy-5beta-cholestan-26-al:NAD+ oxidoreductase, EC 1.2.1.3, 1.1.1.70
   H2O + NAD + 3alpha,7alpha-Dihydroxy-5beta-cholestan-26-al ⇌ 2 H+ + NADH + 3alpha,7alpha-Dihydroxy-5beta-cholestanate  (cytosol)
   Genes: k141_92372_5643_4342

15. 3,4-Dihydroxymandelaldehyde:NAD+ oxidoreductase, EC 1.2.1.3, 1.1.1.70
   H2O + NAD + 3,4-Dihydroxymandelaldehyde ⇌ 2 H+ + NADH + Dihydroxymandelic acid  (cytosol)
   Genes: k141_92372_5643_4342

16. 3-Methoxy-4-hydroxyphenylglycolaldehyde:NAD+ oxidoreductase, EC 1.2.1.3, 1.1.1.70
   H2O + NAD + 3-Methoxy-4-hydroxyphenylglycolaldehyde ⇌ 2 H+ + NADH + Vanillylmandelic acid  (cytosol)
   Genes: k141_92372_5643_4342

17. 5-Hydroxyindoleacetaldehyde:NAD+ oxidoreductase, EC 1.2.1.3, 1.1.1.70
   H2O + NAD + 5-Hydroxyindoleacetaldehyde ⇌ 2 H+ + NADH + 5-Hydroxyindoleacetate  (cytosol)
   Genes: k141_92372_5643_4342

18. N4-Acetylaminobutanal:NAD+ oxidoreductase, EC 1.2.1.3, 1.1.1.70
   H2O + NAD + N4-Acetylaminobutanal ⇌ 2 H+ + NADH + 4-Acetamidobutanoate  (cytosol)
   Genes: k141_92372_5643_4342

19. Chloroacetaldehyde:NAD+ oxidoreductase, EC 1.2.1.3, 1.1.1.70
   H2O + NAD + 2-Chloroethanal ⇌ 2 H+ + NADH + Chloroacetic acid  (cytosol)
   Genes: k141_92372_5643_4342

20. Aldehyde:NAD+ oxidoreductase, EC 1.2.1.3, 1.1.1.70
   H2O + NAD + Perillaldehyde ⇌ 2 H+ + NADH + Perillic acid  (cytosol)
   Genes: k141_92372_5643_4342

21. 1-octanal dehydrogenase (NAD+), EC 1.2.1.3, 1.1.1.70
   H2O + NAD + octanal ⇌ 2 H+ + NADH + octanoate  (cytosol)
   Genes: k141_92372_5643_4342

22. fatty aldehyde dehydrogenase, EC 1.2.1.3, 1.1.1.70
   H2O + NAD + 1-Octanal ⇌ 2 H+ + NADH + octanoate  (cytosol)
   Genes: k141_92372_5643_4342

23. aldehyde dehydrogenase, putative / antiquitin, putative, EC 1.2.1.3, 1.1.1.70
   H2O + NADP + Acetaldehyde → 2 H+ + Acetate + NADPH  (cytosol)
   Genes: k141_92372_5643_4342

24. 3-Butyn-1-al:NAD+ oxidoreductase, EC 1.2.1.3, 1.1.1.70
   H2O + NAD + 3-Butyn-1-al ⇌ 2 H+ + NADH + 3-Butynoate  (cytosol)
   Genes: k141_92372_5643_4342

25. ALDEHYDE DEHYDROGENASE, EC 1.2.1.3, 1.1.1.70
   H2O + NAD + 2-Oxopropanal → 2 H+ + NADH + Pyruvate  (cytosol)
   Genes: k141_92372_5643_4342

Subsystem: aromatic biogenic amine degradation (bacteria)